ursolate biosynthesis

Organism: Corchorus capsularis
Source: CcapsularisCyc enzyme list, placed on PMN pathways by enzyme name (computationally predicted pathway/genome database)

Identifier: PWY-7068
Pathway class: Triterpenoid Biosynthesis
Linked pathways: α-amyrin -> α-amyrin biosynthesis
Evidence in the reference record: computational

Summary (from the reference record of this pathway):
Ursolate is a pentacyclic triterpenoic acid that occurs naturally in many plants. As many other triterpenoids ursolate (ursolic acid) has been reported to exhibit a variety of pharmacological effects such as antibacterial and cytotoxic activity [PMID 18835348], preventing and treatment of various cancers [PMID 22427843] [PMID 22549898], anti-human immunodeficiency virus (HIV) activities [PMID 19520182] and is considered as potential anti-Alzheimer's disease therapeutic [PMID 22430119]. The cyclization of 2,3-oxidosqualene to form α-amyrin in this pathway is catalyzed by a oxidosqualene cyclase (α-amyrin synthase) (see epoxysqualene biosynthesis). A microsomal cytochrome P450-dependent oxidase (CYP716A12) catalyzes a series of oxidation reactions at C-28 of the α-amyrin backbone which results in the formation of ursolate through the intermediates uvaol and probably ursolic aldehyde. The multifunctional α-amyrin 28-oxidase (CYP716A12) was not only able to carry out the three sequential oxidation steps from α-amyrin towards ursolate but was also found to catalyze the three-step-oxidation of both lupeol to form betulinate (acting as lupeol 28-oxidase, see betulinate biosynthesis) and β-amyrin to biosynthesize oleanolate (acting as β-amyrin 28-oxidase, see oleanolate biosynthesis) [PMID 22039103]. Besides the multifunctional Medicago lupeol 28-oxidase another cytochrome P450-dependent oxidase (CYP716A15) has been identified in Vitis vinifera through coexpression analysis and shown to catalyze the same series of oxidations on C-28 of the α-amyrin core structure to form ursolate [PMID 22039103]. Such multifunctional cytochrome P450's functionalizing substrate backbones with a series of oxidative steps have also been reported in the formation of another triterpenoid, i.e. glycyrrhetinate (see glycyrrhetinate biosynthesis) where β-amyrin 11-oxidase (CYP88D6) and 11-oxo-β-amyrin 30-oxidase (CYP72A154) have been shown to carry out a sequential two (on C-11) and three-step substrate oxidation (on C-30), respectively [PMID 18779566] [PMID 22128119].

Steps:
1. α-amyrin + NADPH + dioxygen + H+ => uvaol + NADP+ + H2O (EC 1.14.13; RXN-13500)
   enzyme: beta-amyrin 28-monooxygenase, encoded by CCACVL1_08533, CCACVL1_31002, CCACVL1_01902, CCACVL1_07301, CCACVL1_00019, CCACVL1_21043, CCACVL1_21044, CCACVL1_11510, CCACVL1_11512, CCACVL1_05209, CCACVL1_01157, CCACVL1_09628
2. uvaol + NADPH + dioxygen + H+ => ursolic aldehyde + NADP+ + 2 H2O (EC 1.14.19; RXN-13501)
   enzyme: beta-amyrin 28-monooxygenase, encoded by CCACVL1_08533, CCACVL1_31002, CCACVL1_01902, CCACVL1_07301, CCACVL1_00019, CCACVL1_21043, CCACVL1_21044, CCACVL1_11510, CCACVL1_11512, CCACVL1_05209, CCACVL1_01157, CCACVL1_09628
3. ursolic aldehyde + NADPH + dioxygen + H+ => ursolate + NADP+ + H2O (EC 1.14.13; RXN-13502)
   enzyme: beta-amyrin 28-monooxygenase, encoded by CCACVL1_08533, CCACVL1_31002, CCACVL1_01902, CCACVL1_07301, CCACVL1_00019, CCACVL1_21043, CCACVL1_21044, CCACVL1_11510, CCACVL1_11512, CCACVL1_05209, CCACVL1_01157, CCACVL1_09628

Genes (12): CCACVL1_08533, CCACVL1_31002, CCACVL1_01902, CCACVL1_07301, CCACVL1_00019, CCACVL1_21043, CCACVL1_21044, CCACVL1_11510, CCACVL1_11512, CCACVL1_05209, CCACVL1_01157, CCACVL1_09628
